Ankrd45
Organism: Mus musculus (translated from human by orthology)
Evidence: text mining, prediction, high-throughput screens or automatic expansion of pathway diagrams; not curated as such by hand
Identifier: Q810N6
Protein name: Ankyrin repeat domain-containing protein 45

Text-mined or predicted regulation:
Tp53 (Cellular tumor antigen p53) regulates transcription of Ankrd45 [PAZAR, DoRothEA confidence D; PMID 21394211]
Transcription factors without a cited paper, each regulates transcription of Ankrd45: Egr1, Foxa1, Gata3 [PAZAR, DoRothEA confidence D]; Stat1 [ENCODE-proximal]